EMBL GEMs Oscillochloris trichoides DG 6: Energy Metabolism
Organism: Oscillochloris trichoides DG 6
5 reactions and 4 genes.
The model file names no subsystems; reactions are grouped by the subsystem or pathway that their identifiers have in BiGG, VMH, KEGG or MetaCyc, so a group may be only a fragment of its pathway.

- 2 Fe3+ [extracellular space] + Ubiquinol [cytosol] => 2 Fe2+ [extracellular space] + 2 H+ [extracellular space] + Ubiquinone [cytosol]. Quinon:iron(III) oxidoreductase, no gene assigned.
- 2 Flavodoxin reduced + H+ + NADH + 2 NADP+ <=> 2 Flavodoxin semi oxidized + NAD+ + 2 NADPH in the cytosol. Flavodoxin : nadp reductase, no gene assigned.
- FADH2 + 2 NAD+ + Ferredoxin (reduced form 4:2) <=> FAD + 2 NADH + Ferredoxin (oxidized form 4:2) in the cytosol. NAD:FAD oxidoreductase, encoded by WP_006562080.1 and WP_044200383.1.
- 3 H+ [cytosol] + NADH [cytosol] + Ubiquinone [cytosol] => NAD+ [cytosol] + 2 H+ [extracellular space] + Ubiquinol [cytosol]. NADH dehydrogenase, encoded by WP_006561884.1 or WP_006563299.1.
- Outer Membrane Cytochrome c type reduced 1(low potential) [extracellular space] + Periplasmic cytochromes c type oxidized [periplasm] => Outer Membrane Cytochrome c type oxidized (low potential) [extracellular space] + Periplasmic cytochromes c type - reduced [periplasm]. Outer Membrane Cytochrome Periplasmic Cytochrome redox (electrons in), no gene assigned.

Genes: WP_006562080.1, WP_044200383.1, WP_006561884.1, WP_006563299.1